Glyoxylate cycle in Sphingobium amiense

Class: Carbohydrate metabolism. Proteins placed by automatic annotation (unreviewed entries).

Sub-pathway: (S)-malate from isocitrate
Step 2 of 2: malate synthase (EC 2.3.3.9). Genes: glcB (SAMIE_1013740, A0A494VZN0)
  glyoxylate + acetyl-CoA + H2O = (S)-malate + CoA + H(+) [RHEA:18181]
